CTP biosynthesis via de novo pathway in Parasphingorhabdus halotolerans

Class: Pyrimidine metabolism. Proteins placed by automatic annotation (unreviewed entries).

Sub-pathway: CTP from UDP
Step 2 of 2: CTP synthase (glutamine hydrolyzing) (EC 6.3.4.2). Genes: pyrG (HF685_01315, A0A6H2DJJ5)
  UTP + L-glutamine + ATP + H2O = CTP + L-glutamate + ADP + phosphate + 2 H(+) [RHEA:26426]
  UTP + NH4(+) + ATP = CTP + ADP + phosphate + 2 H(+) [RHEA:16597]
  L-glutamine + H2O = L-glutamate + NH4(+) [RHEA:15889]
